# Protein homeostasis > autophagy > phagophore expansion > ATG12-ATG5-ATG16 conjugation system > regulatory factor (ATG16)

Organism: Panicum hallii
Source: MapMan bin assignment (PLAZA 5.0)

Genes assigned to this bin (1):
- Pahal.9G090100

Identifier: 19.3.3.3.3
Parent bin: Protein homeostasis > autophagy > phagophore expansion > ATG12-ATG5-ATG16 conjugation system
